RNA biosynthesis > RNA polymerase II-dependent transcription > transcription co-activation > TFIId complex > component TAF14
Fragaria vesca, MapMan bin assignment (PLAZA 5.0)

Identifier: 15.3.4.2.9
Parent bin: RNA biosynthesis > RNA polymerase II-dependent transcription > transcription co-activation > TFIId complex

Genes assigned to this bin (2):
- FvH4_1g11970
- FvH4_2g10790
